Nitrogen metabolism in Heliocybe sulcata

Class: Energy metabolism. Proteins placed by automatic annotation (unreviewed entries).

Member: glutamate synthase (NADH) (EC 1.4.1.14). Genes: OE88DRAFT_1732438 (A0A5C3NCZ4)
  2 L-glutamate + NAD(+) = L-glutamine + 2-oxoglutarate + NADH + H(+) [RHEA:13753]
